Organism: Sequoiadendron giganteum
Source: MapMan bin assignment (PLAZA 5.0)

Genes assigned to this bin (1):
- SEGI_00819

MapMan bin: Secondary metabolism > terpenoids > mevalonate pathway > mevalonate kinase
Identifier: 9.1.1.4
Parent bin: Secondary metabolism > terpenoids > mevalonate pathway
